Biotin metabolism in Streptococcus bovis ATCC 700338
Subsystem of AGORA2 Streptococcus bovis ATCC 700338, a genome-scale metabolic model of Streptococcus bovis ATCC 700338, version 2.01. It holds 3 reactions and 5 genes.

1. biotin-carboxyl-carrier-protein:carbon-dioxide ligase (ADP-forming)
   Holocarboxylase (biotin covalent bound to Lys residue of apoC) + ATP + Bicarbonate → ADP + Carboxybiotin-carboxyl-carrier protein + H+ + phosphate  (cytosol)
   Genes: HMPREF9319_RS01385 and unknown gene and HMPREF9319_RS01375 and HMPREF9319_RS03045

2. dethiobiotin synthase, EC 6.3.3.3
   ATP + CO2 + 7,8-Diaminononanoate → ADP + Dethiobiotin + 3 H+ + phosphate  (cytosol)
   Genes: 864569.5.1325.peg

3. Biotin synthase, EC 2.8.1.6
   S-Adenosyl-L-methionine + Dethiobiotin + Sulfur → Biotin + 5-Deoxyadenosine + H+ + L-methionine  (cytosol)
   Genes: 864569.5.1326.peg

Genes: HMPREF9319_RS01385, HMPREF9319_RS01375, HMPREF9319_RS03045, 864569.5.1326.peg, 864569.5.1325.peg